Flowering under drought stress

Organism: Camelina sativa
Source: Plant Reactome R-CST-9928785

Inferred computationally, by protein orthology, from the curated rice pathway; names of forms and residue numbers follow that pathway's proteins.

Part of: Responses to stimuli: abiotic stimuli and stresses
Child pathways:
- Severe drought
- Mild drought

Genes (sub-pathways included) (52): Csa01g022300, Csa01g041960, Csa02g042980, Csa02g068330, Csa05g041380, Csa07g061090, Csa10g029540, Csa11g033810, Csa11g081240, Csa12g052020, Csa15g027010, Csa16g051720, Csa19g026800, LOC104705868, LOC104705871, LOC104705890, LOC104707824, LOC104708741, LOC104714367, LOC104716749, LOC104719517, LOC104721407, LOC104724209, LOC104725049, LOC104726724, LOC104732995, LOC104733151, LOC104734406, LOC104735609, LOC104735611, LOC104735629, LOC104737496, LOC104738907, LOC104742506, LOC104744312, LOC104744330, LOC104747727, LOC104754520, LOC104758304, LOC104759325, LOC104760540, LOC104761492, LOC104762251, LOC104763866, LOC104767248, LOC104768571, LOC104769830, LOC104769832, LOC104769858, LOC104771565, LOC104775989, LOC104777893